Organism: Manihot esculenta
Source: MapMan bin assignment (MapMan store resource 540)

Genes assigned to this bin (1):
- LOC110628648 (riboflavin biosynthesis protein PYRR, chloroplastic)

MapMan bin: Coenzyme metabolism > FMN/FAD biosynthesis > pyrimidine reductase (PyrR)
Identifier: 7.10.5
Parent bin: Coenzyme metabolism > FMN/FAD biosynthesis
